Glycerophospholipid metabolism in Solidesulfovibrio carbinoliphilus subsp. oakridgensis

Class: Membrane lipid metabolism. Proteins placed by automatic annotation (unreviewed entries).

Member: glycerol-3-phosphate dehydrogenase [NAD(P)(+)] (EC 1.1.1.94); glycerol-3-phosphate dehydrogenase (NAD(+)) (EC 1.1.1.8). Genes: gpsA (DFW101_1679, G7Q7Z3)
  sn-glycerol 3-phosphate + NAD(+) = dihydroxyacetone phosphate + NADH + H(+) [RHEA:11092]
  sn-glycerol 3-phosphate + NADP(+) = dihydroxyacetone phosphate + NADPH + H(+) [RHEA:11096]
